Organism: Amborella trichopoda
Source: AmborellaCyc enzyme list, placed on PMN pathways by enzyme name (computationally predicted pathway/genome database)

Steps:
1. H+ + methylglyoxal + NADPH => hydroxyacetone + NADP+ (EC 1.1.1.21)
   enzyme: methylglyoxal reductase, encoded by V1.0_SCAFFOLD00025.27, V1.0_SCAFFOLD00029.178, V1.0_SCAFFOLD00106.101, V1.0_SCAFFOLD00004.58, V1.0_SCAFFOLD00012.342, V1.0_SCAFFOLD00012.338
2. hydroxyacetone + NADH + H+ <=> (S)-propane-1,2-diol + NAD+
   no enzyme is linked to this step in the database

Genes (6): V1.0_SCAFFOLD00025.27, V1.0_SCAFFOLD00029.178, V1.0_SCAFFOLD00106.101, V1.0_SCAFFOLD00004.58, V1.0_SCAFFOLD00012.342, V1.0_SCAFFOLD00012.338

This is the pathway methylglyoxal degradation III

Identifier: PWY-5453
Pathway class: Methylglyoxal Detoxification
Linked pathways: methylglyoxal -> L-threonine degradation III (to methylglyoxal)
Evidence in the reference record: experimental

Summary (from the reference record of this pathway):
General Background

Methylglyoxal is produced in small amounts during glycolysis (via glycerone phosphate), fatty acid metabolism (via acetone), and protein metabolism (via aminoacetone). Methylglyoxal is highly toxic, most likely as a result of its interaction with protein side chains (see [PMID 10597025] for a review). There are several pathways for the detoxification of methylglyoxal, based on different enzymes that are able to convert methylglyoxal to less toxic compounds. These enzymes include glyoxalase enzymes, methylglyoxal reductases, aldose reductases, aldehyde reductases and methylglyoxal dehydrogenases.

About This Pathway

There are several pathways for the removal of methylglyoxal. In this pathway, methylglyoxal is reduced to acetol by the action of various enymes possessing L-glyceraldehyde 3-phosphate reductase activity. Most of the enzymes that have been characterized with this activity belong to the family of NADPH-dependent aldo-keto reductases (AKRs). For example, the human aldose reductase (EC 1.1.1.21) and aldehyde reductase (EC 1.1.1.2) are both capable of reducing methylglyoxal to acetol [PMID 1537826]. Other mammalian AKRs that were shown to catalyze this reaction include AKR1, AKR1A, AKR1B1, AKR7, AKR7A2 and AKR7A5 [PMID 16919, 10510318, 12123834, 12604212].

Several Escherichia coli K-12 enzymes homologous to the mammalian AKRs have also been shown to catalyze the same reaction [PMID 9095467]. Overexpression of the aldo-keto reductase AKR14A1, encoded by the yghZ gene, leads to increased resistance to methylglyoxal [PMID 12583903]. In addition, three other genes ( yeaE, dkgA, and dkgB) were shown to encode proteins with similar activities [PMID 16077126]. All four proteins were purified, and shown to catalyze the reaction in vitro, in the presence of NADPH. A similar enzyme has been identified in cyanobacteria [PMID 16804176].

A variation has been found in the Saccharomycete fungus Cyberlindnera mrakii, in which an NADH-dependent methylglyoxal reductase has been documented [Inoue92].

Prolonged incubations of Escherichia coli cell-free extracts with methylglyoxal resulted in conversion of acetol to (S)-propane-1,2-diol [PMID 16077126]. The enzyme proposed to catalyze this reaction is L-1,2-propanediol dehydrogenase / glycerol dehydrogenase [PMID 6183251, 3920199]. A similar conversion has been observed in other microorganisms, such as Thermoanaerobacterium thermosaccharolyticum [Cameron86]. In bacteria (S)-propane-1,2-diol is a dead-end metabolite and exits the cell rapidly [PMID 2644239].

The same reaction has also been observed in mammalian systems, where it is catalyzed by aldose reductase [PMID 1537826]. In mammals (S)-propane-1,2-diol is metabolized in the liver to L-lactate [PMID 1537826].
